One subsystem of EMBL GEMs Pelistega indica HM 7, a genome-scale metabolic model of Pelistega indica HM 7: 3 reactions and 2 genes.
The model file names no subsystems; reactions are grouped by the subsystem or pathway that their identifiers have in BiGG, VMH, KEGG or MetaCyc, so a group may be only a fragment of its pathway.

1. Acetoin dehydrogenase, EC 1.1.1.303
   NAD+ + R Acetoin → H+ + NADH + Diacetyl  (cytosol)
   Genes: WP_023951238.1

2. Acetoin dehydrogenase
   NADP+ + R Acetoin → H+ + NADPH + Diacetyl  (cytosol)
   Genes: WP_023951238.1

3. HCO3 equilibration reaction, EC 4.2.1.1
   CO2 + H2O ⇌ H+ + Bicarbonate  (cytosol)
   Genes: WP_023951095.1 (can also be spontaneous)

Subsystem: Butanoate metabolism